Organism: Cannabis sativa Purple Kush
Source: Csativa_pkCyc enzyme list, placed on PMN pathways by enzyme name (computationally predicted pathway/genome database)

Reactions in order:
1. citrate + coenzyme A + ATP => oxaloacetate + acetyl-CoA + phosphate + ADP (EC 2.3.3.8)
   enzyme: ATP-citrate synthase, encoded by PK21732.1, PK27053.1, PK20350.1, PK03183.1, PK16988.1, PK11836.1, PK03599.1, PK05399.1, PK00506.1, PK17828.1, PK27773.1, PK24649.1, PK18841.1, PK29308.1

Genes (14): PK21732.1, PK27053.1, PK20350.1, PK03183.1, PK16988.1, PK11836.1, PK03599.1, PK05399.1, PK00506.1, PK17828.1, PK27773.1, PK24649.1, PK18841.1, PK29308.1

The pathway described above is: acetyl-CoA biosynthesis III (from citrate)

Identifier: PWY-5172
Pathway class: Acetyl-CoA Biosynthesis
Part of: superpathway of acetyl-CoA biosynthesis
Evidence in the reference record: computational

Summary (from the reference record of this pathway):
Acetyl-CoA is a central metabolite that plays important roles in many aspects of metabolism. In plants, like in animals, mitochondrial acetyl-CoA feeds into the TCA cycle for the generation of energy and reducing power. In the plastid, acetyl-CoA serves as a substrate for de novo fatty acid biosynthesis. In the plant cell cytosol, acetyl-CoA, its derivative malonyl-CoA to be precise, is a precursor for the synthesis of very long chain fatty acids and many secondary metabolites including flavonoids and terpenoids. The distinct pools of acetyl-CoA are generated via different biosynthetic routes in plants. The mitochondrial and plastid acetyl-CoA pools are derived from pyruvate by pyruvate dehydrogenase complex (see pathway pyruvate decarboxylation to acetyl CoA), whereas, the cytosolic pool is derived from citrate and ATP, catalyzed by ATP-citrate lyase. Besides plants, the pathway for acetyl-CoA biosynthesis from cirate, illustrated here, also occurs in vertebrates. In vertebrates, de novo fatty acid biosynthesis and cholesterol genesis are cytosolic processes. The acetyl-CoA synthesized from citrate in the cytosol feeds into these processes.
